AGORA2 Klebsiella sp 1 1 55: Vitamin B12 metabolism
Organism: Klebsiella sp 1 1 55
36 reactions and 34 genes.
Reactions are grouped by the subsystem they have in other AGORA2 strains.

1. Cobinamide adenyltransferase, EC 2.5.1.17
   ATP + Cobinamide + proton <=> Adenosyl cobinamide + triphosphate(5-)  (cytoplasm)
   Genes: 469608.3.peg.3129 or 469608.3.peg.3407 or 469608.3.peg.4771
   MetaNetX MNXR81868

2. Adenosyl cobinamide kinase, EC 2.7.1.156
   Adenosyl cobinamide + ATP => Adenosyl cobinamide phosphate + ADP + proton  (cytoplasm)
   Genes: 469608.3.peg.3097
   MetaNetX MNXR81559

3. Adenosyl cobinamide phosphate guanyltransferase, EC 2.7.1.156
   Adenosyl cobinamide phosphate + GTP + proton => Adenosine-GDP-cobinamide + Diphosphate  (cytoplasm)
   Genes: 469608.3.3097_35.peg
   MetaNetX MNXR356

4. Adenosylcobalamin 5-phosphate synthase, EC 3.1.3.73
   Adenosine-GDP-cobinamide + N1-(alpha-D-ribosyl)-5,6-dimethylbenzimidazole => Adenosylcobalamin + GMP + proton  (cytoplasm)
   Genes: 469608.3.180_37.peg
   MetaNetX MNXR81563

5. cob(I)alamin adenosyltransferase, EC 2.5.1.17
   ATP + Cob(I)alamin + proton <=> Adenosylcobalamin + triphosphate(5-)  (cytoplasm)
   Genes: 469608.3.peg.3129 or 469608.3.peg.3407 or 469608.3.peg.4771
   MetaNetX MNXR81874

6. Adenosyl cobinamide kinase (GTP), EC 2.7.1.156
   Adenosyl cobinamide + GTP => Adenosyl cobinamide phosphate + GDP + proton  (cytoplasm)
   Genes: 469608.3.peg.3097
   MetaNetX MNXR85460

7. NADH cobIIalamin oxidoreductase, EC 1.16.1.4
   2 Cob(I)alamin + proton + Nicotinamide adenine dinucleotide <=> 2 Cob(II)alamin + Nicotinamide adenine dinucleotide - reduced  (cytoplasm)
   Genes: 469608.3.peg.3132
   MetaNetX MNXR84736

8. precorrin-3B C17-methyltransferase, EC 2.1.1.131
   S-Adenosyl-L-methionine + cobalt-precorrin 3 => S-Adenosyl-L-homocysteine + cobalt-precorrin 4  (cytoplasm)
   Genes: 469608.3.3106_9.peg or 469608.3.3107_9.peg
   MetaNetX MNXR68567

9. precorrin-4 C11-methyltransferase, EC 2.1.1.133
   S-Adenosyl-L-methionine + cobalt-precorrin 4 => S-Adenosyl-L-homocysteine + cobalt-precorrin 5 + proton  (cytoplasm)
   MetaNetX MNXR68568

10. precorrin-5 C1-methyltransferase, EC 2.1.1.-
   S-Adenosyl-L-methionine + cobalt-precorrin 5 + Water => Acetaldehyde + S-Adenosyl-L-homocysteine + cobalt-precorrin 6 + proton  (cytoplasm)
   Genes: 469608.3.peg.3107
   MetaNetX MNXR68569

11. precorrin-6A reductase, EC 1.3.1.54
   cobalt-precorrin 6 + proton + Nicotinamide adenine dinucleotide phosphate - reduced => cobalt-dihydro-precorrin 6 + Nicotinamide adenine dinucleotide phosphate  (cytoplasm)
   Genes: 469608.3.3105_15.peg
   MetaNetX MNXR82030

12. precorrin-6Y C5,15-methyltransferase (decarboxylating), EC 2.1.1.132
   2 S-Adenosyl-L-methionine + cobalt-dihydro-precorrin 6 => 2 S-Adenosyl-L-homocysteine + Carbon dioxide + cobalt-precorrin 8 + proton  (cytoplasm)
   Genes: 469608.3.3110_21.peg
   MetaNetX MNXR71639

13. precorrin-8X methylmutase, EC 5.4.1.2
   cobalt-precorrin 8 <=> Cobyrinate  (cytoplasm)
   Genes: 469608.3.3112_24.peg
   MetaNetX MNXR82041

14. Cob(II)yrinate a,c-diamide synthase (glutamine-hydrolysing), EC 6.3.1.-
   2 ATP + Cobyrinate + 2 L-glutamine + Water => 2 ADP + Cob(II)yrinate a,c diamide + 2 L-glutamate + proton + Diphosphate  (cytoplasm)
   Genes: 469608.3.3114_27.peg
   MetaNetX MNXR82083

15. cob(II)yrinic acid a,c-diamide reductase, EC 1.16.8.1
   2 Cob(II)yrinate a,c diamide + Nicotinamide adenine dinucleotide - reduced => 2 Cob(I)yrinate a,c diamide + proton + Nicotinamide adenine dinucleotide  (cytoplasm)
   Genes: 469608.3.peg.3114
   MetaNetX MNXR71302

16. cob(I)yrinic acid a,c-diamide adenosyltransferase, EC 2.5.1.17
   ATP + Cob(I)yrinate a,c diamide + proton => Adenosyl cobyrinate diamide + triphosphate(5-)  (cytoplasm)
   Genes: 469608.3.3129_30_31.peg or 469608.3.3129_30_31.peg or 469608.3.3407_31.peg or 469608.3.4771_31.peg
   MetaNetX MNXR82082

17. adenosylcobyric acid synthase (glutamine-hydrolysing), EC 6.3.5.10
   Adenosyl cobyrinate diamide + 4 ATP + 4 L-glutamine + 4 Water => adenosyl-cobyric acid + 4 ADP + 4 L-glutamate + 4 proton + 4 hydrogenphosphate  (cytoplasm)
   Genes: 469608.3.3098.peg
   MetaNetX MNXR81554

18. adenosylcobinamide-phosphate synthase, EC 6.3.1.10
   adenosyl-cobyric acid + 1-Aminopropan-2-ol + ATP => Adenosyl cobinamide + ADP + proton + hydrogenphosphate  (cytoplasm)
   Genes: 469608.3.2248.peg
   MetaNetX MNXR81553

19. adenosylcobinamide-phosphate synthase, EC 6.3.1.10
   adenosyl-cobyric acid + D-1-Aminopropan-2-ol O-phosphate + ATP => Adenosyl cobinamide phosphate + ADP + proton + hydrogenphosphate  (cytoplasm)
   Genes: 469608.3.3113_33.peg
   MetaNetX MNXR469

20. Oxygen Independent coproporphyrinogen-III oxidase, EC 1.3.99.22
   2 S-Adenosyl-L-methionine + Coproporphyrinogen III => 2 Carbon dioxide + 2 5-Deoxyadenosine + 2 L-methionine + Protoporphyrinogen IX  (cytoplasm)
   Genes: 469608.3.peg.4939
   MetaNetX MNXR1273

21. protoporphyrinogen oxidase (anaerobic), EC 1.3.3.4
   3 Fumarate + Protoporphyrinogen IX => Protoporphyrin + 3 Succinate  (cytoplasm)
   Genes: 469608.3.peg.4949
   MetaNetX MNXR69778

22. L threonine kinase, EC 2.7.1.177
   ATP + L-threonine => ADP + proton + L-Threonine O-3-phosphate  (cytoplasm)
   Genes: 469608.3.peg.3137
   MetaNetX MNXR27465

23. threonine-phosphate decarboxylase, EC 4.1.1.81
   proton + L-Threonine O-3-phosphate => D-1-Aminopropan-2-ol O-phosphate + Carbon dioxide  (cytoplasm)
   Genes: 469608.3.3138.peg
   MetaNetX MNXR5061

24. precorrin-3B C17-methyltransferase, EC 2.1.1.131
   S-Adenosyl-L-methionine + Precorrin 3B => S-Adenosyl-L-homocysteine + 3 proton + Precorrin 4  (cytoplasm)
   Genes: 469608.3.3106_9.peg or 469608.3.3107_9.peg
   MetaNetX MNXR4114

25. precorrin-4 C11-methyltransferase, EC 2.1.1.133
   S-Adenosyl-L-methionine + Precorrin 4 => S-Adenosyl-L-homocysteine + proton + Precorrin 5  (cytoplasm)
   Genes: 469608.3.3108.peg
   MetaNetX MNXR4113

26. precorrin-6A reductase, EC 1.3.1.54
   proton + Nicotinamide adenine dinucleotide phosphate - reduced + Precorrin 6A => Nicotinamide adenine dinucleotide phosphate + Precorrin 6B  (cytoplasm)
   Genes: 469608.3.3105_15.peg
   MetaNetX MNXR83575

27. precorrin-6Y C5,15-methyltransferase (decarboxylating), EC 2.1.1.132
   2 S-Adenosyl-L-methionine + Precorrin 6B => 2 S-Adenosyl-L-homocysteine + Carbon dioxide + 2 proton + Precorrin 8  (cytoplasm)
   Genes: 469608.3.3109_17.peg
   MetaNetX MNXR82040

28. precorrin-8X methylmutase, EC 5.4.1.2
   proton + Precorrin 8 => Hydrogenobyrinate  (cytoplasm)
   Genes: 469608.3.3112_24.peg
   MetaNetX MNXR83577

29. Hydrogenobyrinate  <=> Hydrogenobyrinate a,c diamide, EC 6.3.5.9, 6.3.5.11
   2 ATP + 2 L-glutamine + Water + Hydrogenobyrinate => 2 ADP + 2 L-glutamate + proton + Hydrogenobyrinate a,c diamide + Diphosphate  (cytoplasm)
   Genes: 469608.3.3114_27.peg
   MetaNetX MNXR69835

30. alpha-ribazole 5-phosphate phosphatase, EC 3.1.3.-
   N1-(5-Phospho-alpha-D-ribosyl)-5,6-dimethylbenzimidazole + Water => hydrogenphosphate + N1-(alpha-D-ribosyl)-5,6-dimethylbenzimidazole  (cytoplasm)
   Genes: 469608.3.peg.1770
   MetaNetX MNXR4671

31. uroporphyrinogen methyltransferase, EC 2.1.1.107
   2 S-Adenosyl-L-methionine + Uroporphyrinogen III => 2 S-Adenosyl-L-homocysteine + dihydrosirohydrochlorin + proton  (cytoplasm)
   Genes: 469608.3.peg.3025 or 469608.3.peg.3849
   MetaNetX MNXR5286

32. precorrin-2 C20-methyltransferase, EC 2.1.1.130
   S-Adenosyl-L-methionine + dihydrosirohydrochlorin => S-Adenosyl-L-homocysteine + proton + Precorrin 3 A  (cytoplasm)
   Genes: 469608.3.3103.peg
   MetaNetX MNXR4115

33. sirohydrochlorin cobaltochelatase, EC 4.99.1.3
   Co2+ + dihydrosirohydrochlorin => cobalt-precorrin 2 + 3 proton  (cytoplasm)
   Genes: 469608.3.peg.3025 or 469608.3.peg.3849
   MetaNetX MNXR82402

34. sirohydrochlorin dehydrogenase (NAD), EC 1.3.1.76, 2.1.1.107
   dihydrosirohydrochlorin + Nicotinamide adenine dinucleotide => proton + Nicotinamide adenine dinucleotide - reduced + sirohydrochlorin  (cytoplasm)
   Genes: 469608.3.3025_1_2.peg or 469608.3.3025_1_2.peg or 469608.3.3849_1_2.peg or 469608.3.3849_1_2.peg
   MetaNetX MNXR69898

35. sirohydrochlorin cobaltochelatase, irreversible, EC 4.99.1.3
   Co2+ + sirohydrochlorin => cobalt-precorrin 2 + proton  (cytoplasm)
   Genes: 469608.3.3104_3.peg
   MetaNetX MNXR85382

36. sirohydrochlorin ferrochelatase, EC 2.1.1.107, 1.3.1.76, 4.99.1.4
   Fe2+ + sirohydrochlorin => 3 proton + Siroheme  (cytoplasm)
   Genes: 469608.3.peg.3025 or 469608.3.peg.3849
   MetaNetX MNXR69900